Glycerol degradation I

Organism: Galdieria sulphuraria
Source: Plant Reactome R-GSU-1119321; GO: glycerol catabolic process (GO:0019563)

Inferred computationally, by protein orthology, from the curated rice pathway; names of forms and residue numbers follow that pathway's proteins.

Parent pathway: Carbohydrate metabolism

Steps in order:

Step 1. Glycerol kinase
Inputs: ATP + Glycerol
Outputs: ADP + G3P
Compartment: cytosol
Enzyme or catalyst: glycerol kinase, glycerol kinase activity (EC 2.7.1.30)
Where:
  G3P = sn-glycerol 3-phosphate(2-)
  glycerol kinase = any of Homologues of FGGY family of carbohydrate kinases (LOC_OS04G55410), Gasu_19690
  Homologues of FGGY family of carbohydrate kinases (LOC_OS04G55410) = any of Gasu_60010, Gasu_03170
Leads to: step 2

Step 2. Glycerol-3-phosphate dehydrogenase
Inputs: G3P + ubiquinone
Outputs: DHAP + ubiquinol
Compartment: cytosol
Enzyme or catalyst: Gasu_14410, glycerol-3-phosphate dehydrogenase (quinone) activity (EC 1.1.5.3)
Where:
  ubiquinone = ubiquinones
  DHAP = glycerone phosphate(2-)

Members (4): Gasu_03170, Gasu_14410, Gasu_19690, Gasu_60010